Organism: Zea mays
Source: MapMan bin assignment (PLAZA 5.0)

Subgroup 1 (9):
LOC100192112 LOC100216582 LOC103643584 LOC103633466 LOC100501994 LOC100501463 LOC103638767 Zm00001eb279750 LOC100193757

Subgroup 2 (7):
LOC100216739, LOC100383550, LOC100501754, LOC103637736, LOC103638409, LOC103641257, LOC103643347

MapMan bin: Cell wall organisation > hemicellulose > heteromannan > biosynthesis > mannan synthase activities
Identifier: 21.2.3.1.1
Parent bin: Cell wall organisation > hemicellulose > heteromannan > biosynthesis
Child terms with annotated genes: Cell wall organisation > hemicellulose > heteromannan > biosynthesis > mannan synthase activities > mannan synthase (CSLA) (9); Cell wall organisation > hemicellulose > heteromannan > biosynthesis > mannan synthase activities > mannan synthase (CSLD) (7)
